Organism: Bythopirellula polymerisocia. Proteins placed by automatic annotation (unreviewed entries).

Sub-pathway: UMP from uracil
Step 1 of 1: uracil phosphoribosyltransferase (EC 2.4.2.9). Genes: upp (Pla144_46520, A0A5C6C965)
  UMP + diphosphate = 5-phospho-alpha-D-ribose 1-diphosphate + uracil [RHEA:13017]

Pathway: UMP biosynthesis via salvage pathway (pyrimidine metabolism) in Bythopirellula polymerisocia.
